Pathway: Polycomb repressive complex - Diabrotica virgifera virgifera (western corn rootworm)
KEGG pathway dvv03083
Organism: Diabrotica virgifera virgifera (western corn rootworm) (Eukaryotes > Animals > Insects > Coleoptera)
Derived from the reference map by orthology, which does not show that the pathway is active here.
Class: Genetic Information Processing > Chromosome

## Genes
* E(z) (114329981): histone-lysine N-methyltransferase E(z) [K11430; EC 2.1.1.356]
* 114336189: polycomb protein eed-B [K11462]
* Su(z)12 (114329858): polycomb protein Suz12 [K11463]
* Caf1-55 (126887474): histone-binding protein RBBP4 [K10752]
* Pcl (114331737): polycomb protein Pcl [K11485]
* calypso (126882989): ubiquitin carboxyl-terminal hydrolase calypso [K08588; EC 3.4.19.12]
* sxc (114326160): UDP-N-acetylglucosamine--peptide N-acetylglucosaminyltransferase 110 kDa subunit [K09667; EC 2.4.1.255]
* 114333570: host cell factor 2 [K14966]
* 114333572: host cell factor-like [K14966]
* 114333953: host cell factor 1 [K14966]
* Pho (114328281): transcriptional repressor protein YY1 [K09201]
* 114328731: forkhead box protein K1 [K09404]
* 126888368: forkhead box protein K1-like [K09404]
* Sce (126881559): E3 ubiquitin-protein ligase RING1 [K10695; EC 2.3.2.27]
* Scm (114325769): polycomb protein Scm isoform X1 [K11461]
* Sfmbt (114328923): polycomb protein Sfmbt isoform X1 [K26269]
* 114335226: aurora kinase B [K11479; EC 2.7.11.1]
* eff (114334385): ubiquitin-conjugating enzyme E2-17 kDa [K06689; EC 2.3.2.23]
* Usp16-45 (114327514): ubiquitin carboxyl-terminal hydrolase 16 isoform X1 [K11844; EC 3.4.19.12]
* RYBP (114333717): YY1-associated factor 2 [K11468]
* 114337792: jmjC domain-containing histone demethylation protein 1-like [K10276; EC 1.14.11.27]
* 114328538: S-phase kinase-associated protein 1 [K03094]
* Usp7 (114332915): ubiquitin carboxyl-terminal hydrolase 7 isoform X1 [K11838; EC 3.4.19.12]
* l(3)73Ah (114332555): polycomb group RING finger protein 3 [K11488]
* CkIIbeta (114334059): casein kinase II subunit beta [K03115]
* wap (114340216): DDB1- and CUL4-associated factor 7 isoform X1 [K11805]
* 114326412: testis-expressed protein 10 homolog [K14827]
* nej (114342483): CREB-binding protein isoform X1 [K04498; EC 2.3.1.48]
* Dp (114332274): transcription factor Dp-1 isoform X3 [K04683]
* Max (114325389): protein max isoform X1 [K04453]
* l(3)mbt (114327768): lethal(3)malignant brain tumor-like protein 3 [K24387]
* 114332115: chromobox protein homolog 1 [K11586]
* wds (114326743): WD repeat-containing protein 5 [K14963]
* 126885510: histone deacetylase HDAC1-like [K06067; EC 3.5.1.98]
* HDAC1 (126885726): histone deacetylase HDAC1 [K06067; EC 3.5.1.98]
